Calvin cycle in Phormidesmis priestleyi ULC007

Class: Carbohydrate biosynthesis. Proteins placed by automatic annotation (unreviewed entries).

Member: fructose-bisphosphatase (EC 3.1.3.11); sedoheptulose-bisphosphatase (EC 3.1.3.37). Genes: glpX (C7B65_12535, A0A2T1DF70)
  beta-D-fructose 1,6-bisphosphate + H2O = beta-D-fructose 6-phosphate + phosphate [RHEA:11064]
  D-sedoheptulose 1,7-bisphosphate + H2O = D-sedoheptulose 7-phosphate + phosphate [RHEA:17461]
